Fatty acid biosynthesis in Mucor plumbeus

Class: Lipid metabolism. Proteins placed by automatic annotation (unreviewed entries).

Member: very-long-chain (3R)-3-hydroxyacyl-CoA dehydratase (EC 4.2.1.134). Genes: INT46_003877 (A0A8H7R0J1), INT46_003005 (A0A8H7REJ6)
  a very-long-chain (3R)-3-hydroxyacyl-CoA = a very-long-chain (2E)-enoyl-CoA + H2O [RHEA:45812]
Member: very-long-chain 3-oxoacyl-CoA reductase (EC 1.1.1.330). Genes: INT46_002182 (A0A8H7RMT3)
  a very-long-chain (3R)-3-hydroxyacyl-CoA + NADP(+) = a very-long-chain 3-oxoacyl-CoA + NADPH + H(+) [RHEA:48680]
